Organism: Rattus norvegicus (translated from human by orthology)
Evidence: text mining, prediction, high-throughput screens or automatic expansion of pathway diagrams; not curated as such by hand

Text-mined or predicted regulation:
- Transcription factors without a cited paper, each regulates transcription of [this gene product]: A0A0G2K331, A0A8I6GBK7, A6I0N3, Adnp, Atf7, Bhlhe40, Ikzf1, Kdm5b, Srebf2, Usf2, Zbtb7a, Zfp1007l1, Zfp263, Zfp273l-ps1, Znf143, Znf24, Znf740 [ReMap, DoRothEA confidence D]; A0A8I5ZMQ8 [ENCODE-proximal, PAZAR, DoRothEA confidence D]; A6IHU9, Egr1, Esr1, Ets1, Fos, Foxa1, Gata3, Hnf4a, Mitf, Tfap2c [PAZAR, DoRothEA confidence D]; Nr2f1, Tcf3, Zkscan1 [HOCOMOCO, ReMap, DoRothEA confidence C]; Rad21 [ENCODE-proximal]

Target: Crb2
Identifier: D4A3W2